# Ubiquinone and other terpenoid-quinone biosynthesis - Methanothermobacter wolfeii
KEGG pathway mwo00130
Organism: Methanothermobacter wolfeii (Prokaryotes > Archaea > Methanobacteriota > Methanothermobacter)
Derived from the reference map by orthology, which does not show that the pathway is active here.
Class: Metabolism > Metabolism of cofactors and vitamins

[Reactions]
1,4-Dihydroxy-2-naphthoate + all-trans-Polyprenyl diphosphate => Demethylmenaquinol. all-trans-Polyprenyl diphosphate + 1,4-Dihydroxy-2-naphthoate <=> Demethylmenaquinol + Diphosphate + CO2 (R10757, EC 2.5.1.74). Catalysed by 1,4-dihydroxy-2-naphthoate polyprenyltransferase: MWSIV6_0336.
4-Hydroxy-3-polyprenylbenzoate => 2-Polyprenylphenol. 2-Polyprenylphenol + CO2 <=> 4-Hydroxy-3-polyprenylbenzoate (R04985, EC 4.1.1.98). Catalysed by flavin prenyltransferase: ubiX (MWSIV6_0562).
